Organism: Halopenitus malekzadehii. Proteins placed by automatic annotation (unreviewed entries).

Sub-pathway: UMP from uracil
Step 1 of 1: uracil phosphoribosyltransferase (EC 2.4.2.9). Genes: upp (SAMN05192561_10396, A0A1H6IRH8)
  UMP + diphosphate = 5-phospho-alpha-D-ribose 1-diphosphate + uracil [RHEA:13017]

Pathway: UMP biosynthesis via salvage pathway (pyrimidine metabolism) in Halopenitus malekzadehii.
